# transport > Major Intrinsic Proteins > TIP

Organism: Eucalyptus grandis
Source: MapMan bin assignment (MapMan 3, Phytozome 201)

Genes assigned to this bin (11):
- LOC104443270 (aquaporin TIP2-1)
- XM_030647502.1
- XM_030645607.1
- EUGRSUZ_L03165
- LOC104456445 (probable aquaporin TIP3-2)
- EUGRSUZ_L03444
- LOC104426946 (probable aquaporin TIP5-1)
- LOC104422516 (probable aquaporin TIP1-2)
- LOC104420926 (aquaporin TIP1-3)
- EUGRSUZ_L03254
- XM_030639550.1

Identifier: 34.19.2
Parent bin: transport > Major Intrinsic Proteins
